Chromatin organisation > post-translational histone modification > histone lysine methylation > class-I histone methyltransferase activities
Ananas comosus, MapMan bin assignment (PLAZA 5.0)

Identifier: 12.3.3.2
Parent bin: Chromatin organisation > post-translational histone modification > histone lysine methylation
Child terms with annotated genes: Chromatin organisation > post-translational histone modification > histone lysine methylation > class-I histone methyltransferase activities > PRC2 histone methylation complex (14)

Chromatin organisation > post-translational histone modification > histone lysine methylation > class-I histone methyltransferase activities > PRC2 histone methylation complex (14):
- Aco005085
- Aco005922
- Aco006721
- Aco007417
- Aco011499
- Aco018585
- Aco018633
- Aco022675
- Aco028859
- LOC109707529 (uncharacterized protein At1g51745-like)
- LOC109713328 (histone-binding protein MSI1 homolog)
- LOC109718553 (circumsporozoite protein)
- LOC109719921 (VIN3-like protein 2)
- LOC109728151 (VIN3-like protein 1)
